FAD biosynthesis in Leptospira fletcheri

Class: Cofactor biosynthesis. Proteins placed by automatic annotation (unreviewed entries).

Sub-pathway: FAD from FMN
Step 1 of 1: FAD synthase (EC 2.7.7.2); riboflavin kinase (EC 2.7.1.26). Genes: EHO60_08055 (A0A4R9GJ70)
  FMN + ATP + H(+) = FAD + diphosphate [RHEA:17237]
  riboflavin + ATP = FMN + ADP + H(+) [RHEA:14357]
